Organism: Legionella micdadei ATCC 33218, genome GCF_000953635.1 (Gammaproteobacteria); 17 of 27 orthologous groups of one pathway present.

- FimT, Type IV pilus assembly protein FimT or FimU (COG4970): LMI_RS08380 (WP_045099394.1, 159 aa)
- GspC, Type II secretion system/type IV pili GspC/PulC/PilP protein, contains PDZ domain (COG3031): LMI_RS05960 (WP_045098981.1, 167 aa)
- GspD, Type II/type III secretion systems/type IV pilus secretin GspD/PulD/PilQ/YscC/InvG/EscC/HrcC,GspD/ SctC family (COG1450): LMI_RS08555 (WP_045099427.1, 813 aa)
- GspE, Type II secretion system/type IV pilus assembly ATPase GspE/PulE/PilB (COG2804): LMI_RS07105 (WP_045099173.1, 568 aa), LMI_RS08560 (WP_045099428.1, 493 aa)
- GspF, Type II secretion system/type IV pilus membrane platform protein GspF/PulF/PilC (COG1459): LMI_RS07100 (WP_045100630.1, 401 aa), LMI_RS08215 (WP_045099367.1, 399 aa)
- GspL, Type II secretion system/type IV pilus alignment protein GspL/PulL/PilM (COG4972): LMI_RS05470 (WP_161939854.1, 323 aa)
- GspM, Type II secretion system/type IV pilus alignment protein GspM/PulM/PilN (COG3166): LMI_RS05475 (WP_045098896.1, 181 aa)
- GspO, Type II secretion system/type IV prepilin peptidase GspO/PulO/PilD (COG1989): LMI_RS07095 (WP_045099172.1, 284 aa)
- GspO, Type II secretion system/type IV prepilin peptidase GspO/PulO/PilD (COG2165): LMI_RS08225 (WP_045099368.1, 139 aa), LMI_RS08235 (WP_269450634.1, 126 aa)
- ComE, Type II secretion system/DNA uptake membrane channel ComE/HofQ (COG4796): LMI_RS05490 (WP_052679464.1, 499 aa)
- PulJ, Type II secretion system protein PulJ/XcpW (COG4795): LMI_RS08240 (WP_045099370.1, 205 aa)
- PilO, Type II secretion system/type IV pilus alignment protein PilO (COG3167): LMI_RS05480 (WP_161939853.1, 158 aa)
- PilA, Type IV pilus major pilin PilA (COG4969): LMI_RS04760 (WP_045098775.1, 136 aa)
- PilE, Type IV pilus minor pilin/pseudopilin PilE (COG4968): LMI_RS05610 (WP_045100592.1, 144 aa)
- PilF, Type IV pilus assembly pilotin PilF, contains TPR repeats (COG3063): LMI_RS06960 (WP_102010547.1, 258 aa)
- PilT, Type IV pilus retraction ATPase PilT/PilU (COG2805): LMI_RS10740 (WP_045099799.1, 337 aa), LMI_RS12940 (WP_045100779.1, 369 aa)
- PilW, Type IV pilus minor pilin/pseudopilin PilW (COG4966): LMI_RS10775 (WP_045099805.1, 246 aa)
Not found in this genome: EpsS (COG6003), GspN (COG6001), GspS (COG6002), FimV (COG3170), PilJ (COG6004), PilV (COG4967), PilX (COG4726), PilY1 (COG3419), PilX2 (COG6006), PilY2 (COG6005)

Pathway or system: Type II secretion/Type IV pili.
